Heme O biosynthesis in Paenilisteria rocourtiae

Class: Porphyrin-containing compound metabolism. Proteins placed by automatic annotation (unreviewed entries).

Sub-pathway: heme O from protoheme
Step 1 of 1: heme o synthase (EC 2.5.1.141). Genes: ctaB (DFP96_101344, A0A4R6ZT97)
  heme b + (2E,6E)-farnesyl diphosphate + H2O = Fe(II)-heme o + diphosphate [RHEA:28070]
